Organism: Mus musculus (translated from human by orthology)

Regulation collected from pathway and interaction resources:
- Ar (Androgen receptor) regulates transcription of [this gene product] [HTRIdb; PMID 20610535]
- Rela (Transcription factor p65) induces transcription of [this gene product] [HTRI, HTRIdb, DoRothEA confidence D; PMID 18226221]
- Binding partners, no direction known: Gabpa [HINT, HuRI, IntAct; PMID 33961781, 28514442, 32296183]; Gorasp2 [HuRI, IntAct; PMID 25416956, 32296183]

Target: Gabpb2
Identifier: P81069
Protein name: GA-binding protein subunit beta-2